A KEGG organism pathway
Organism: Neomonachus schauinslandi (Hawaiian monk seal) (Eukaryotes > Animals > Mammals > Carnivora)
Genes are placed on KEGG's reference pathway by orthology. The organism may not use every step.

## Genes
- CFTR (110588952): cystic fibrosis transmembrane conductance regulator [K05031; EC 5.6.1.6]
- ABCC8 (110576612): ATP-binding cassette subfamily C (CFTR/MRP) member 8 [K05032]
- ABCC9 (110581072): ATP-binding cassette sub-family C member 9 isoform X1 [K05033]
- 110581396: ATP-binding cassette, subfamily A (ABC1), member 1 [K05641]
- ABCA2 (110581292): ATP-binding cassette, subfamily A (ABC1), member 2 [K05642]
- ABCA4 (110580567): ATP-binding cassette, subfamily A (ABC1), member 4 [K05644]
- ABCA7 (110594095): ATP-binding cassette, subfamily A (ABC1), member 7 [K05645]
- ABCA12 (110592307): ATP-binding cassette, subfamily A (ABC1), member 12 [K05646]
- ABCA13 (110592656): ATP binding cassette, subfamily A (ABC1), member 13 [K05647]
- ABCA5 (110570426): ATP-binding cassette, subfamily A (ABC1), member 5 [K05648]
- ABCA6 (110570425): ATP-binding cassette, subfamily A (ABC1), member 6 [K05649]
- 110570367: ATP-binding cassette, subfamily A (ABC1), member 8 [K05650]
- ABCA9 (110570424): ATP-binding cassette, subfamily A (ABC1), member 9 [K05651]
- 110570368: ATP-binding cassette, subfamily A (ABC1), member 10 [K05652]
- TAP1 (110575563): antigen peptide transporter 1 isoform X1 [K05653; EC 7.4.2.14]
- TAP2 (110575561): antigen peptide transporter 2 [K05654; EC 7.4.2.14]
- ABCB8 (110582986): ATP-binding cassette, subfamily B (MDR/TAP), member 8 [K05655]
- ABCB9 (110588298): ATP-binding cassette, subfamily B (MDR/TAP), member 9 [K05656]
- ABCB10 (110586006): ATP-binding cassette, subfamily B (MDR/TAP), member 10 [K05657]
- ABCB1 (110579987): ATP-dependent translocase ABCB1 [K05658; EC 7.6.2.2]
- ABCB4 (110580161): ATP-binding cassette, subfamily B (MDR/TAP), member 4 [K05659; EC 7.6.2.2]
- ABCB5 (110579992): ATP-binding cassette, subfamily B (MDR/TAP), member 5 [K05660]
- ABCB6 (110591844): ATP-binding cassette, subfamily B (MDR/TAP), member 6 [K05661]
- ABCB7 (110577504): ATP-binding cassette, subfamily B (MDR/TAP), member 7 [K05662]
- ABCB11 (110591807): bile salt export pump isoform X1 [K05664]
- ABCC1 (110587834): ATP-binding cassette, subfamily C (CFTR/MRP), member 1 [K05665; EC 7.6.2.3]
- ABCC2 (110589460): ATP-binding cassette, subfamily C (CFTR/MRP), member 2 [K05666]
- ABCC3 (110592867): ATP-binding cassette, subfamily C (CFTR/MRP), member 3 [K05667]
- ABCC6 (110587911): ATP-binding cassette, subfamily C (CFTR/MRP), member 6 [K05669]
- 110571154: ATP-binding cassette, subfamily C (CFTR/MRP), member 13 [K05670]
- ABCC11 (110594290): ATP-binding cassette, subfamily C (CFTR/MRP), member 11 [K05671]
- ABCC12 (110593581): ATP-binding cassette, subfamily C (CFTR/MRP), member 12 [K05672]
- ABCC4 (110585835): ATP-binding cassette, subfamily C (CFTR/MRP), member 4 [K05673]
- ABCC10 (110582079): ATP-binding cassette, subfamily C (CFTR/MRP), member 10 [K05674]
- ABCD1 (110574538): ATP-binding cassette sub-family D member 1 [K05675; EC 7.6.2.4]
- ABCD2 (110580717): ATP-binding cassette sub-family D member 2 isoform X1 [K05676; EC 7.6.2.4]
- ABCD3 (110580300): ATP-binding cassette sub-family D member 3 isoform X1 [K05677; EC 7.6.2.4]
- ABCD4 (110571727): lysosomal cobalamin transporter ABCD4 isoform X1 [K05678; EC 7.6.2.8]
- ABCG1 (110571118): ATP-binding cassette, subfamily G (WHITE), member 1 [K05679]
- ABCG4 (110586263): ATP-binding cassette, subfamily G (WHITE), member 4 [K05680]
- ABCG2 (110591337): broad substrate specificity ATP-binding cassette transporter ABCG2 [K05681]
- ABCG5 (110590426): ATP-binding cassette, subfamily G (WHITE), member 5 (sterolin 1) [K05683]
- ABCG8 (110590425): ATP-binding cassette, subfamily G (WHITE), member 8 (sterolin 2) [K05684]
- DEFB1 (110584193): beta-defensin 1 [K23125]

Name of this pathway: ABC transporters - Neomonachus schauinslandi (Hawaiian monk seal)
KEGG pathway nsu02010
Class: Environmental Information Processing > Membrane transport
